Target: NAGLU
Organism: Homo sapiens
Evidence: text mining, prediction, high-throughput screens or automatic expansion of pathway diagrams; not curated as such by hand
Identifier: P54802
Protein name: Alpha-N-acetylglucosaminidase

Text-mined or predicted regulation:
- Transcription factors without a cited paper, each regulates transcription of NAGLU: E2F4, ETS1, FOS, HNF4A, MITF, STAT1, TFAP2C [PAZAR, DoRothEA confidence D]; EBF1, FOXA1, FOXA2 [ENCODE-proximal]; MBD1, SNAPC4, TEAD2, ZNF197 [ReMap, DoRothEA confidence D]; USF2 [ARACNe-GTEx, ReMap, DoRothEA confidence C]

Intercellular roles and location: intracellular
NetPath pathways: Thymic stromal lymphopoietin (TSLP)